Pathway: Exopolysaccharide biosynthesis - Campylobacter hyointestinalis
KEGG pathway chyo00543
Organism: Campylobacter hyointestinalis (Prokaryotes > Bacteria > Campylobacterota > Campylobacter)
The steps and any description are KEGG's general ones. This genome's genes are matched to them by orthology.
Class: Metabolism > Glycan biosynthesis and metabolism

Genes
  CHH_0023: putative serine acetyltransferase [K00640; EC 2.3.1.30]
  cysE (CHH_0958): serine O-acetyltransferase [K00640; EC 2.3.1.30]
  CHH_0868: alginate O-acetyltransferase complex protein AlgI [K19294]
